L-glutamate biosynthesis II

Organism: Oryza punctata
Source: OpunctataCyc enzyme list, placed on PMN pathways by enzyme name (computationally predicted pathway/genome database)

Reactions in order:
1. NAD(P)H + 2-oxoglutarate + ammonium + H+ <=> NAD(P)+ + H2O + L-glutamate (EC 1.4.1.3; GLUTAMATE-DEHYDROGENASE-NADP+-RXN)
   enzyme: glutamate dehydrogenase, encoded by OPUNC02G23820, OPUNC03G34240, OPUNC04G18110, OPUNC01G19880

Genes (4): OPUNC02G23820, OPUNC03G34240, OPUNC04G18110, OPUNC01G19880

Identifier: GLUTAMATE-SYN2-PWY
Pathway class: L-glutamate Biosynthesis
Evidence in the reference record: computational

Summary (from the reference record of this pathway):
Summary from MetaCyc: Glutamate is biosynthesized in the mitochondrion from the tricarboxylic acid (TCA) cycle intermediate α-ketoglutarate. As shown in this pathway, glutamate dehydrogenase NAD(P)+ produces glutamate by reductive amination of α-ketoglutarate with ammonia. Glutamate is a precursor of proline, ornithine, arginine and glutamine. Other reactions of glutamate biosynthesis are also found. In bacteria, glutamate dehydrogenase and glutamate synthase are both involved in ammonia assimilation. Glutamate synthase (NADPH) (see pathway glutamate biosynthesis I) is widespread in bacteria and is utilized at low concentrations of ammonia. Glutamate dehydrogenase (NADP+) (see pathway glutamate biosynthesis III) does not appear to operate when ammonia is scarce. In fungi and plants, glutamate synthase (NADH) is also involved in ammonia assimilation (see pathway glutamate biosynthesis IV). Plants and cyanobacteria [PMID 10898944] can use a ferredoxin-dependent glutamate synthase (see pathway glutamate biosynthesis V).
